DNA replication in Oryzomonas rubra

Class: Genetic information processing. Proteins placed by automatic annotation (unreviewed entries).

Member: ribonucleoside-diphosphate reductase (EC 1.17.4.1). Genes: ET418_00900 (A0A5A9XSN6)
  a 2'-deoxyribonucleoside 5'-diphosphate + [thioredoxin]-disulfide + H2O = a ribonucleoside 5'-diphosphate + [thioredoxin]-dithiol [RHEA:23252]
